Fructose Metabolism (SMP0441526)

Organism: Escherichia coli W
Category: Metabolite Pathway / Metabolic
Propagated by homology from SMP0000930

Summary
Fructose metabolism begins with the transport of Beta-D-fructofuranose through a fructose PTS permease, resulting in a Beta-D-fructofuranose 1-phosphate. This compound is phosphorylated by an ATP driven 1-phosphofructokinase resulting in a fructose 1,6-biphosphate. This compound can either react with a fructose bisphosphate aldolase class 1 resulting in D-glyceraldehyde 3-phosphate and a dihydroxyacetone phosphate or through a fructose biphosphate aldolase class 2 resulting in a D-glyceraldehyde 3-phosphate. This compound can then either react in a reversible triosephosphate isomerase resulting in a dihydroxyacetone phosphate or react with a phosphate through a NAD dependent Glyceraldehyde 3-phosphate dehydrogenase resulting in a glyceric acid 1,3-biphosphate. This compound is desphosphorylated by a phosphoglycerate kinase resulting in a 3-phosphoglyceric acid.This compound in turn can either react with a 2,3-bisphosphoglycerate-independent phosphoglycerate mutase or a 2,3-bisphosphoglycerate-independent phosphoglycerate mutase resulting in a 2-phospho-D-glyceric acid. This compound interacts with an enolase resulting in a phosphoenolpyruvic acid and water. Phosphoenolpyruvic acid can react either through a AMP driven phosphoenoylpyruvate synthase or a ADP driven pyruvate kinase protein complex resulting in a pyruvic acid. Pyruvic acid reacts with CoA through a NAD driven pyruvate dehydrogenase complex resulting in a carbon dioxide and a Acetyl-CoA which gets incorporated into the TCA cycle pathway.

Genes in the diagram
ptsI

Compounds and other labels in the diagram
2-Phospho-D-glyceric acid; 3-Phosphoglyceric acid; Acetyl-CoA; Adenosine diphosphate; Adenosine monophosphate; Adenosine triphosphate; Carbon dioxide; Coenzyme A; D-Glyceraldehyde 3-phosphate; Dihydroxyacetone phosphate; Fructose 1,6-bisphosphate; Glyceric acid 1,3-biphosphate; Hydrogen Ion; NAD; NADH; Phosphate; Phosphoenolpyruvic acid; Pyruvic acid; Rhamnose; Water; β-D-fructofuranose; β-D-fructofuranose 1-phosphate

Reactions among these elements
1. NAD + Coenzyme A + Pyruvic acid => Acetyl-CoA + Carbon dioxide + NADH

References
PMID 1862091, PMID 2990926, PMID 9097039, PMID 2546007, PMID 9278503, PMID 16738553, PMID 8905232, PMID 4942326, PMID 2513001, PMID 16516921, PMID 2674937, PMID 9023191, PMID 9097040, PMID 1981619, PMID 9531482, PMID 2649077